EMBL GEMs Gemmatimonas phototrophica AP64: Aromatic Acid Breakdown
Organism: Gemmatimonas phototrophica AP64
3 reactions and 3 genes.
The model file names no subsystems; reactions are grouped by the subsystem or pathway that their identifiers have in BiGG, VMH, KEGG or MetaCyc, so a group may be only a fragment of its pathway.

1. HPA permease (3HOXPACt2pp)
   H+ [periplasm] + 3 Hydroxyphenylacetic acid [periplasm] -> H+ [cytosol] + 3 Hydroxyphenylacetic acid [cytosol]
   Genes: WP_026850935.1

2. HPA monooxygenase (3HPAOX), EC 1.14.14.9
   H+ + Nicotinamide adenine dinucleotide - reduced + O2 + 3 Hydroxyphenylacetic acid -> H2O + Nicotinamide adenine dinucleotide + 3-4-Dihydroxyphenylacetate  (cytosol)

3. Phenylacetic acid transport via outer membrane porin (PACt1)
   Phenylacetic acid [extracellular space] <-> Phenylacetic acid [periplasm]
   Genes: WP_026849213.1 or WP_053334363.1